L-proline degradation into L-glutamate in Caenorhabditis elegans

Class: Amino-acid degradation. Proteins placed by automatic annotation (unreviewed entries).

Sub-pathway: L-glutamate from L-proline
Step 2 of 2: L-glutamate gamma-semialdehyde dehydrogenase (EC 1.2.1.88). Genes: alh-6 (CELE_F56D12.1, G4RZC3)
  L-glutamate 5-semialdehyde + NAD(+) + H2O = L-glutamate + NADH + 2 H(+) [RHEA:30235]
